Cell cycle - Caulobacter - Thioclava litoralis
KEGG pathway tlb04112
Organism: Thioclava litoralis (Prokaryotes > Bacteria > Alphaproteobacteria > Thioclava)
Genes are placed on KEGG's reference pathway by orthology. The organism may not use every step.
Only part of this genome's gene assignments is listed here.
Class: Cellular Processes > Cell growth and death

Genes
lon (RPE78_12945): ATP-dependent Lon protease [K01338; EC 3.4.21.53]
dnaA (RPE78_07045): chromosomal replication initiator protein [K02313]
ftsZ (RPE78_01630): cell division protein FtsZ [K03531]
clpX (RPE78_00980): ATP-dependent Clp protease ATP-binding subunit ClpX [K03544]
ftsW (RPE78_01670): peptidoglycan glycosyltransferase [K03588; EC 2.4.99.28]
ftsA (RPE78_01635): cell division protein FtsA [K03590]
rseP (RPE78_13150): regulator of sigma E protease [K11749; EC 3.4.24.-]
